GMP biosynthesis in Setophaga kirtlandii

Class: Purine metabolism. Proteins placed by automatic annotation (unreviewed entries).

Sub-pathway: GMP from XMP (L-Gln route)
Step 1 of 1: GMP synthase (glutamine-hydrolyzing) (EC 6.3.5.2). Genes: Gmps (SETKIR_R11035, A0A7L0R213)
  XMP + L-glutamine + ATP + H2O = GMP + L-glutamate + AMP + diphosphate + 2 H(+) [RHEA:11680]
